Organism: Salmonella bongori serovar 66:z41:- str. SA19983605. Proteins placed by automatic annotation (unreviewed entries).

Sub-pathway: glycine from L-threonine
Step 1 of 2: L-threonine 3-dehydrogenase (EC 1.1.1.103). Genes: tdh (LFZ56_00585, A0A248K477)
  L-threonine + NAD(+) = (2S)-2-amino-3-oxobutanoate + NADH + H(+) [RHEA:13161]
Step 2 of 2: glycine C-acetyltransferase (EC 2.3.1.29). Genes: kbl (LFZ56_00580, A0A248K3M5)
  glycine + acetyl-CoA = (2S)-2-amino-3-oxobutanoate + CoA [RHEA:20736]

Pathway: L-threonine degradation via oxydo-reductase pathway (amino-acid degradation) in Salmonella bongori serovar 66:z41:- str. SA19983605.
